Reactions with no subsystem in unclassified Erysipelotrichaceae (metagenomic species pangenome msp_0949) (part 2 of 2)
Subsystem of Gut microbiome atlas model msp_0949, a genome-scale metabolic model of unclassified Erysipelotrichaceae (metagenomic species pangenome msp_0949). It holds 380 reactions.

187. UDPMurAc(oyl-L-Ala-D-gamma-Glu-L-Lys-D-Ala-D-Ala):undecaprenyl-, EC 2.7.8.13
   Undecaprenylphosphate + UDP-N-acetylmuramoyl-L-alanyl-D-glutamyl-L-lysyl-D-alanyl-D-alanine <=> UMP + N-acetylmuramoyl-L-alanyl-D-glutamyl-L-lysyl-D-alanyl-D-alanine-diphosphoundecaprenol  (cytosol)

188. UDP-N-acetylglucosamine-N-acetylmuramyl-(pentapeptide)pyrophosphoryl-undecaprenol N-acetylglucosamine transferase, EC 2.4.1.227
   UDP-N-acetylglucosamine + N-acetylmuramoyl-L-alanyl-D-glutamyl-L-lysyl-D-alanyl-D-alanine-diphosphoundecaprenol <=> UDP + Undecaprenyl-diphospho-N-acetylmuramoyl-(N-acetylglucosamine)-L-alanyl-D-glutamyl-L-lysyl-D-alanyl-D-alanine  (cytosol)

189. Undecaprenyl-diphospho-N-acetylmuramoyl-(N-acetylglucosamine)-, EC 6.3.1.2
   ATP + NH3 + Undecaprenyl-diphospho-N-acetylmuramoyl-(N-acetylglucosamine)-L-alanyl-D-glutamyl-L-lysyl-D-alanyl-D-alanine => ADP + Phosphate + H+ + Undecaprenyl-diphospho-N-acetylmuramoyl-(N-acetylglucosamine)-L-alanyl-D-glutaminyl-L-lysyl-D-alanyl-D-alanine  (cytosol)

190. murein D,D-endopeptidase (murein5px4p) (periplasm)
   H2O + two disacharide linked murein units, pentapeptide crosslinked tetrapeptide (A2pm->D-ala) (middle of chain) <=> two linked disacharide pentapeptide and tetrapeptide murein units (uncrosslinked, middle of chain)  (cytosol)

191. 5'-ribonucleotide phosphohydrolase, EC 3.1.3.5
   H2O + 5'-Ribonucleotide => Phosphate + H+ + Ribonucleoside  (cytosol)

192. S-prenyl-L-cysteine:oxygen oxidoreductase, EC 1.8.3.5
   H2O + O2 + Prenyl-L-cysteine => H2O2 + L-Cysteine + Prenal  (cytosol)

193. FACOAL140(ISO), EC 6.2.1.3
   ATP + CoA + H+ + fa1 => PPi + AMP + fa1coa  (cytosol)

194. FACOAL150(anteiso), EC 6.2.1.3
   ATP + CoA + H+ + fa4 => PPi + AMP + fa4coa  (cytosol)

195. FACOAL150(ISO), EC 6.2.1.3
   ATP + CoA + H+ + fa3 => PPi + AMP + fa3coa  (cytosol)

196. FACOAL160(ISO), EC 6.2.1.3
   ATP + CoA + H+ + fa6 => PPi + AMP + fa6coa  (cytosol)

197. FACOAL170(anteiso), EC 6.2.1.3
   ATP + CoA + H+ + fa12 => PPi + AMP + fa12coa  (cytosol)

198. FACOAL170(ISO), EC 6.2.1.3
   ATP + CoA + H+ + fa11 => PPi + AMP + fa11coa  (cytosol)

199. Chloride:hydrogen-peroxide oxidoreductase, EC 1.11.1.10
   H2O2 + 2 Cl- + 2 RH <=> 2 H2O + 2 RCl  (cytosol)

200. rxn05778, EC 1.4.1.1, 1.4.1.2, 1.4.1.3, 1.4.1.4, 1.4.1.5, 1.4.1.7, 1.4.1.8, 1.4.1.9, 1.4.1.10, 1.4.1.12, 1.4.1.15, 1.4.1.19, 1.4.1.20
   NADH + NH3 + 2-Oxo acid => H2O + NAD + alpha-Amino acid  (cytosol)

201. rxn05779, EC 1.4.1.1, 1.4.1.2, 1.4.1.3, 1.4.1.4, 1.4.1.5, 1.4.1.7, 1.4.1.8, 1.4.1.9, 1.4.1.10, 1.4.1.12, 1.4.1.15, 1.4.1.19, 1.4.1.20
   NADPH + NH3 + 2-Oxo acid => H2O + NADP + alpha-Amino acid  (cytosol)

202. Secondary_alcohol:NAD+ oxidoreductase, EC 1.1.1.1
   NADH + H+ + Ketone => NAD + Secondary alcohol  (cytosol)

203. Carboxylic-ester hydrolase, EC 3.1.1.1
   H2O + Carboxylic ester => Carboxylic acid + Alcohol + H+  (cytosol)

204. L-Histidinal:NAD+ oxidoreductase, EC 1.1.1.23
   2 NADH + H+ + L-Histidine => H2O + 2 NAD + L-Histidinal  (cytosol)

205. 2-Lysophosphatidylcholine acylhydrolase, EC 3.1.1.5
   2 H2O + Lecithin => 2 Carboxylic acid + 2 H+ + Glycerophosphocholine  (cytosol)

206. triacylglycerol acylhydrolase, EC 3.1.1.3, 3.1.1.34, 3.1.1.79
   H2O + Triglyceride => Carboxylic acid + H+ + 1,2-Diacyl-sn-glycerol  (cytosol)

207. 1,2-Diacyl-sn-glycerol acylhydrolase, EC 3.1.1.3
   H2O + 1,2-Diacyl-sn-glycerol => Carboxylic acid + H+ + 2-Glyceride  (cytosol)

208. acyl-[acyl-carrier-protein]:NAD+ oxidoreductase, EC 1.3.1.9
   NADH + H+ + trans-2,3-Dehydroacyl-[acyl-carrier protein] => NAD + Acyl-[acyl-carrier protein]  (cytosol)

209. NADH:ubiquinone oxidoreductase, EC 1.6.5.3
   NADH + H+ + Q => NAD + QH2  (cytosol)

210. Protein-tyrosine-phosphate phosphohydrolase, EC 3.1.3.48
   H2O + Protein tyrosine phosphate => Phosphate + H+ + Protein tyrosine  (cytosol)

211. rxn06285, EC 2.1.1.72
   S-Adenosyl-L-methionine + DNA adenine => S-Adenosyl-homocysteine + H+ + DNA 6-methylaminopurine  (cytosol)

212. tRNA-uridine uracilmutase, EC 5.4.99.12
   tRNA uridine => tRNA pseudouridine  (cytosol)

213. alpha-L-fucoside fucohydrolase, EC 3.2.1.51
   H2O + alpha-L-Fucoside => Alcohol + L-Fucose  (cytosol)

214. rxn06394, EC 3.2.1.18
   H2O + GM3 => Neu5Ac + LacCer  (cytosol)

215. tRNA-guanine:queuine tRNA-ribosyltransferase, EC 2.4.2.29
   Base Q + tRNA guanine => H+ + Guanine + tRNA queuine  (cytosol)

216. (S)-2-haloacid halidohydrolase, EC 3.8.1.2, 3.8.1.10
   H2O + (S)-2-Haloacid <=> 2 H+ + Halide + (R)-2-Hydroxyacid  (cytosol)

217. UDPglucose:poly(glycerol-phosphate) alpha-D-glucosyltransferase, EC 2.4.1.52
   UDP-glucose + (Glycerophosphate)n <=> UDP + alpha-D-Glucosylpoly(glycerol phosphate)  (cytosol)

218. Aminoacyl-tRNA aminoacylhydrolase, EC 3.1.1.29
   H2O + N-Substituted aminoacyl-tRNA => H+ + tRNA + N-Substituted amino acid  (cytosol)

219. Biotin:apo-[acetyl-CoA:carbondioxide ligase (ADP-forming)] ligase, EC 6.3.4.15
   ATP + H+ + BIOT + Apo-[acetyl-CoA carboxylase] => PPi + AMP + Holo-[acetyl-CoA carboxylase]  (cytosol)

220. rxn06760, EC 3.2.1.18
   H2O + GD1a => Neu5Ac + GM1  (cytosol)

221. D-Galactosyl-N-acetyl-D-galactosaminyl-(N-acetylneuraminyl)-D-, EC 3.2.1.23
   H2O + GM1 => Galactose + GM2  (cytosol)

222. rxn06752, EC 3.2.1.18
   H2O + GM2 => Neu5Ac + GA2  (cytosol)

223. Formate acetyltransferase-glycine, EC 1.97.1.4
   S-Adenosyl-L-methionine + Dihydroflavodoxin + [Formate C-acetyltransferase]-glycine <=> L-Methionine + 5'-Deoxyadenosine + Flavodoxin semiquinone + [Formate C-acetyltransferase]-glycin-2-yl radical  (cytosol)

224. L-methionine:thioredoxin-disulfide S-oxidoreductase, EC 1.8.4.11, 1.8.4.13
   H2O + L-Methionine + trdox <=> trdrd + L-Methionine (S)-S-oxide  (cytosol)

225. cysteine synthase (Thiosulfate), EC 4.2.99.8, 2.5.1.47, 2.5.1.49
   H2S2O3 + O-Acetyl-L-serine + trdrd => Acetate + Sulfite + L-Cysteine + trdox  (cytosol)

226. peptide-L-methionine:thioredoxin-disulfide S-oxidoreductase, EC 1.8.4.11
   H2O + trdox + Peptide-L-methionine <=> trdrd + Peptide-L-methionine (S)-S-oxide  (cytosol)

227. 2'-Deoxyribonucleoside diphosphate:oxidized-thioredoxin, EC 1.17.4.1
   trdrd + Ribonucleoside diphosphate => H2O + 2'-Deoxyribonucleoside diphosphate + trdox  (cytosol)

228. L-methionine:thioredoxin-disulfide S-oxidoreductase [L-methionine, EC 1.8.4.14
   H2O + L-Methionine + trdox <=> trdrd + L-Methionine (R)-S-oxide  (cytosol)

229. 2'-Deoxyribonucleoside triphosphate:oxydized-thioredoxin, EC 1.17.4.2
   Ribonucleoside triphosphate + trdrd => H2O + 2'-Deoxyribonucleoside triphosphate + trdox  (cytosol)

230. Cyanoglycoside glucohydrolase, EC 3.2.1.21
   H2O + Cyanoglycoside => D-Glucose + Cyanohydrin  (cytosol)

231. UDP-glucose:1,2-diacyl-3-O-(alpha-D-glucopyranosyl)-sn-glycerol, EC 2.4.1.208
   UDP-glucose + 1,2-Diacyl-3-O-(alpha-D-glucopyranosyl)-sn-glycerol <=> UDP + Glcalpha1->2Glcalpha1->3acyl2Gro  (cytosol)

232. rxn06889, EC 1.1.1.1
   cis-3-Chloro-2-propene-1-ol => 2 H+ + cis-3-Chloroallyl aldehyde  (cytosol)

233. rubredoxin:superoxide oxidoreductase, EC 1.15.1.2
   2 H+ + O2- + Reduced rubredoxin <=> H2O2 + Oxidized rubredoxin  (cytosol)

234. rxn07056, EC 3.5.1.1, 3.5.1.2, 3.5.1.3, 3.5.1.4, 3.5.1.5, 3.5.1.6, 3.5.1.12, 3.5.1.19, 3.5.1.20, 3.5.1.29, 3.5.1.30, 3.5.1.35, 3.5.1.38, 3.5.1.42, 3.5.1.43, 3.5.1.44
   H2O + Amide => NH3 + Carboxylic acid  (cytosol)

235. rxn07846, EC 4.6.1.-
   2 GTP <=> 2 PPi + cdiGMP  (cytosol)

236. 3-oxoacyl-[acyl-carrier-protein] reductase (n-C12:1), EC 1.1.1.100
   NADPH + H+ + 3-oxo-cis-dodec-5-enoyl-[acyl-carrier protein] => NADP + (R)-3-hydroxy-cis-dodec-5-enoyl-[acyl-carrier protein]  (cytosol)

237. 3-oxoacyl-[acyl-carrier-protein] reductase (n-C14:1), EC 1.1.1.100
   NADPH + H+ + 3-oxo-cis-myristol-7-eoyl-[acyl-carrier protein] => NADP + (R)-3-hydroxy-cis-myristol-7-eoyl-[acyl-carrier protein]  (cytosol)

238. 3-oxoacyl-[acyl-carrier-protein] reductase (n-C16:1), EC 1.1.1.100
   NADPH + H+ + 3-oxo-cis-palm-9-eoyl-[acyl-carrier protein] => NADP + (R)-3-hydroxy-cis-palm-9-eoyl-[acyl-carrier protein]  (cytosol)

239. 3-oxoacyl-[acyl-carrier-protein] reductase (n-C18:0), EC 1.1.1.100
   NADPH + H+ + 3-Oxooctadecanoyl-[acyl-carrier protein] => NADP + R-3-Hydroxyoctadecanoyl-acyl-carrierprotein-  (cytosol)

240. 3-oxoacyl-[acyl-carrier-protein] reductase (n-C18:1), EC 1.1.1.100
   NADPH + H+ + 3-oxo-cis-vacc-11-enoyl-[acyl-carrier protein] => NADP + (R)-3-hydroxy-cis-vacc-11-enoyl-[acyl-carrier protein]  (cytosol)

241. 3-oxoacyl-[acyl-carrier-protein] reductase (n-C4:0), EC 1.1.1.100
   NADPH + H+ + Acetoacetyl-ACP => NADP + (R)-3-Hydroxyacyl-[acyl-carrier protein]  (cytosol)

242. Arbutin 6-phosphate glucohydrolase, EC 3.2.1.86
   H2O + Arbutin-6P => D-glucose-6-phosphate + Quinol  (cytosol)

243. 4-amino-2-methyl-5-phosphomethylpyrimidine synthetase
   H2O + NAD + AIR => NADH + 2 Formate + 4 H+ + 4-Amino-5-phosphomethyl-2-methylpyrimidine  (cytosol)

244. arsenate reductase, EC 1.20.4.1
   2 GSH + 2 H+ + Arsenate <=> H2O + Oxidized glutathione + Arsenite  (cytosol)

245. diacylglycerol kinase (n-C12:0), EC 2.7.1.107
   ATP + 1,2-Diacyl-sn-glycerol didodecanoyl => ADP + 1,2-didodecanoyl-sn-glycerol 3-phosphate  (cytosol)

246. diacylglycerol kinase (n-C14:0), EC 2.7.1.107
   ATP + 1,2-Diacyl-sn-glycerol ditetradecanoyl => ADP + 1,2-ditetradecanoyl-sn-glycerol 3-phosphate  (cytosol)

247. diacylglycerol kinase (n-C14:1), EC 2.7.1.107
   ATP + 1,2-Diacyl-sn-glycerol ditetradec-7-enoyl => ADP + 1,2-ditetradec-7-enoyl-sn-glycerol 3-phosphate  (cytosol)

248. diacylglycerol kinase (n-C16:0), EC 2.7.1.107
   ATP + 1,2-Diacyl-sn-glycerol dihexadecanoyl => ADP + 1,2-dihexadecanoyl-sn-glycerol 3-phosphate  (cytosol)

249. diacylglycerol kinase (n-C16:1), EC 2.7.1.107
   ATP + 1,2-Diacyl-sn-glycerol dihexadec-9-enoyl => ADP + 1,2-dihexadec-9-enoyl-sn-glycerol 3-phosphate  (cytosol)

250. diacylglycerol kinase (n-C18:0), EC 2.7.1.107
   ATP + 1,2-Diacyl-sn-glycerol dioctadecanoyl => ADP + 1,2-dioctadecanoyl-sn-glycerol 3-phosphate  (cytosol)

251. diacylglycerol kinase (n-C18:1), EC 2.7.1.107
   ATP + 1,2-Diacyl-sn-glycerol dioctadec-11-enoyl => ADP + 1,2-dioctadec-11-enoyl-sn-glycerol 3-phosphate  (cytosol)

252. enoyl-[acyl-carrier-protein] reductase (NADH) (n-C12:1), EC 1.3.1.9
   NADH + H+ + trans-3-cis-5-dodecenoyl-[acyl-carrier protein] => NAD + cis-dodec-5-enoyl-[acyl-carrier protein]  (cytosol)

253. enoyl-[acyl-carrier-protein] reductase (NADH) (n-C14:1), EC 1.3.1.9
   NADH + H+ + trans-3-cis-7-myristoleoyl-[acyl-carrier protein] => NAD + Tetradecenoyl-ACP  (cytosol)

254. enoyl-[acyl-carrier-protein] reductase (NADH) (n-C16:1), EC 1.3.1.9
   NADH + H+ + trans-3-cis-9-palmitoleoyl-[acyl-carrier protein] => NAD + Hexadecenoyl-ACP  (cytosol)

255. enoyl-[acyl-carrier-protein] reductase (NADH) (n-C18:0), EC 1.3.1.9
   NADH + H+ + trans-octadec-2-enoyl-[acyl-carrier protein] => NAD + Octadecanoyl-ACP  (cytosol)

256. enoyl-[acyl-carrier-protein] reductase (NADH) (n-C18:1), EC 1.3.1.9
   NADH + H+ + trans-3-cis-11-vacceoyl-[acyl-carrier protein] => NAD + Octadecenoyl-ACP  (cytosol)

257. fatty-acid-CoA ligase (decanoate transport via vectoral Co-A coupling), EC 6.2.1.3
   ATP + CoA + H+ + Decanoate => PPi + AMP + Decanoyl-CoA  (cytosol)

258. fatty-acid-CoA ligase (hexanoate transport via vectoral Co-A coupling), EC 6.2.1.3
   ATP + CoA + H+ + Hexanoate => PPi + AMP + Hexanoyl-CoA  (cytosol)

259. fatty-acid-CoA ligase (octanoate transport via vectoral Co-A coupling), EC 6.2.1.3
   ATP + CoA + H+ + octanoate => PPi + AMP + Octanoyl-CoA  (cytosol)

260. Glycerophosphodiester phosphodiesterase (Glycerophosphoserine), EC 3.1.4.46
   H2O + Glycerophosphoserine => L-Serine + Glycerol-3-phosphate  (cytosol)

261. Lysophospholipase L1 (2-acylglycerophosphoethanolamine, n-C12:0) (periplasm), EC 3.1.1.5
   H2O + 1-Acyl-sn-glycero-3-phosphoethanolamine dodecanoyl => H+ + Glycerophosphoethanolamine + ddca  (cytosol)

262. Lysophospholipase L1 (2-acylglycerophosphoethanolamine, n-C14:0) (periplasm), EC 3.1.1.5
   H2O + 1-Acyl-sn-glycero-3-phosphoethanolamine tetradecanoyl => H+ + Glycerophosphoethanolamine + Myristic acid  (cytosol)

263. Lysophospholipase L1 (2-acylglycerophosphoethanolamine, n-C14:1) (periplasm), EC 3.1.1.5
   H2O + 1-Acyl-sn-glycero-3-phosphoethanolamine tetradec-7-enoyl => H+ + Glycerophosphoethanolamine + tetradecenoate  (cytosol)

264. Lysophospholipase L1 (2-acylglycerophosphoethanolamine, n-C16:0) (periplasm), EC 3.1.1.5
   H2O + 1-Acyl-sn-glycero-3-phosphoethanolamine hexadecanoyl => H+ + Palmitate + Glycerophosphoethanolamine  (cytosol)

265. Lysophospholipase L1 (2-acylglycerophosphoethanolamine, n-C16:1) (periplasm), EC 3.1.1.5
   H2O + 1-Acyl-sn-glycero-3-phosphoethanolamine hexadec-9-enoyl => H+ + Glycerophosphoethanolamine + hexadecenoate  (cytosol)

266. Lysophospholipase L1 (2-acylglycerophosphoethanolamine, n-C18:0) (periplasm), EC 3.1.1.5
   H2O + H+ + L-2-Lysophosphatidylethanolamine => Glycerophosphoethanolamine + ocdca  (cytosol)

267. Lysophospholipase L1 (2-acylglycerophosphoethanolamine, n-C18:1) (periplasm), EC 3.1.1.5
   H2O + L-2-Lysophosphatidylethanolamine => H+ + Glycerophosphoethanolamine + octadecenoate  (cytosol)

268. Lysophospholipase L1 (2-acylglycerophosphoglycerol, n-C12:0) (periplasm), EC 3.1.1.5
   H2O + 1-Acyl-sn-glycero-3-phosphoglycerol dodecanoyl => H+ + ddca + Glycerophosphoglycerol  (cytosol)

269. Glycerophosphodiester phosphodiesterase (Glycerophosphoglycerol), EC 3.1.4.46
   H2O + Glycerophosphoglycerol => Glycerol-3-phosphate + Glycerol  (cytosol)

270. Lysophospholipase L1 (2-acylglycerophosphoglycerol, n-C14:0) (periplasm), EC 3.1.1.5
   H2O + 1-Acyl-sn-glycero-3-phosphoglycerol tetradecanoyl => H+ + Glycerophosphoglycerol + Myristic acid  (cytosol)

271. Lysophospholipase L1 (2-acylglycerophosphoglycerol, n-C14:1) (periplasm), EC 3.1.1.5
   H2O + 1-Acyl-sn-glycero-3-phosphoglycerol tetradec-7-enoyl => H+ + Glycerophosphoglycerol + tetradecenoate  (cytosol)

272. Lysophospholipase L1 (2-acylglycerophosphoglycerol, n-C16:0) (periplasm), EC 3.1.1.5
   H2O + 1-Acyl-sn-glycero-3-phosphoglycerol hexadecanoyl => H+ + Palmitate + Glycerophosphoglycerol  (cytosol)

273. Lysophospholipase L1 (2-acylglycerophosphoglycerol, n-C16:1) (periplasm), EC 3.1.1.5
   H2O + 1-Acyl-sn-glycero-3-phosphoglycerol hexadec-9-enoyl => H+ + Glycerophosphoglycerol + hexadecenoate  (cytosol)

274. Lysophospholipase L1 (2-acylglycerophosphoglycerol, n-C18:0) (periplasm), EC 3.1.1.5
   H2O + 1-Acyl-sn-glycero-3-phosphoglycerol octadecanoyl => H+ + ocdca + Glycerophosphoglycerol  (cytosol)

275. Lysophospholipase L1 (2-acylglycerophosphoglycerol, n-C18:1) (periplasm), EC 3.1.1.5
   H2O + 1-Acyl-sn-glycero-3-phosphoglycerol octadec-11-enoyl => H+ + Glycerophosphoglycerol + octadecenoate  (cytosol)

276. Lysophospholipase L2 (2-acylglycerophosphotidate, n-C12:0), EC 3.1.1.5
   H2O + 2-dodecanoyl-sn-glycerol 3-phosphate => H+ + Glycerol-3-phosphate + ddca  (cytosol)

277. Lysophospholipase L2 (2-acylglycerophosphotidate, n-C14:0), EC 3.1.1.5
   H2O + 2-tetradecanoyl-sn-glycerol 3-phosphate => H+ + Glycerol-3-phosphate + Myristic acid  (cytosol)

278. Lysophospholipase L2 (2-acylglycerophosphotidate, n-C14:1), EC 3.1.1.5
   H2O + 2-tetradec-7-enoyl-sn-glycerol 3-phosphate => H+ + Glycerol-3-phosphate + tetradecenoate  (cytosol)

279. Lysophospholipase L2 (2-acylglycerophosphotidate, n-C16:0), EC 3.1.1.5
   H2O + 2-hexadecanoyl-sn-glycerol 3-phosphate => H+ + Glycerol-3-phosphate + Palmitate  (cytosol)

280. Lysophospholipase L2 (2-acylglycerophosphotidate, n-C16:1), EC 3.1.1.5
   H2O + 2-hexadec-9-enoyl-sn-glycerol 3-phosphate => H+ + Glycerol-3-phosphate + hexadecenoate  (cytosol)

281. Lysophospholipase L2 (2-acylglycerophosphotidate, n-C18:0), EC 3.1.1.5
   H2O + 2-octadecanoyl-sn-glycerol 3-phosphate => H+ + Glycerol-3-phosphate + ocdca  (cytosol)

282. Lysophospholipase L2 (2-acylglycerophosphotidate, n-C18:1), EC 3.1.1.5
   H2O + 2-octadec-11-enoyl-sn-glycerol 3-phosphate => H+ + Glycerol-3-phosphate + octadecenoate  (cytosol)

283. Lysophospholipase L2 (2-acylglycerophosphoethanolamine, n-C12:0), EC 3.1.1.5
   H2O + 2-Acyl-sn-glycero-3-phosphoethanolamine dodecanoyl => H+ + Glycerophosphoethanolamine + ddca  (cytosol)

284. Lysophospholipase L2 (2-acylglycerophosphoethanolamine, n-C14:0), EC 3.1.1.5
   H2O + 2-Acyl-sn-glycero-3-phosphoethanolamine tetradecanoyl => H+ + Glycerophosphoethanolamine + Myristic acid  (cytosol)

285. Lysophospholipase L2 (2-acylglycerophosphoethanolamine, n-C14:1), EC 3.1.1.5
   H2O + 2-Acyl-sn-glycero-3-phosphoethanolamine tetradec-7-enoyl => H+ + Glycerophosphoethanolamine + tetradecenoate  (cytosol)

286. Lysophospholipase L2 (2-acylglycerophosphoethanolamine, n-C16:0), EC 3.1.1.5
   H2O + 2-Acyl-sn-glycero-3-phosphoethanolamine (n-C16:0) => H+ + Palmitate + Glycerophosphoethanolamine  (cytosol)

287. Lysophospholipase L2 (2-acylglycerophosphoethanolamine, n-C16:1), EC 3.1.1.5
   H2O + 2-Acyl-sn-glycero-3-phosphoethanolamine hexadec-9-enoyl => H+ + Glycerophosphoethanolamine + hexadecenoate  (cytosol)

288. Lysophospholipase L2 (2-acylglycerophosphoethanolamine, n-C18:0), EC 3.1.1.5
   H2O + 2-Acyl-sn-glycero-3-phosphoethanolamine (n-C18:0) => H+ + Glycerophosphoethanolamine + ocdca  (cytosol)

289. Lysophospholipase L2 (2-acylglycerophosphoethanolamine, n-C18:1), EC 3.1.1.5
   H2O + 2-Acyl-sn-glycero-3-phosphoethanolamine octadec-11-enoyl => H+ + Glycerophosphoethanolamine + octadecenoate  (cytosol)

290. Lysophospholipase L2 (2-acylglycerophosphoglycerol, n-C12:0), EC 3.1.1.5
   H2O + 2-Acyl-sn-glycero-3-phosphoglycerol dodecanoyl => H+ + ddca + Glycerophosphoglycerol  (cytosol)

291. Lysophospholipase L2 (2-acylglycerophosphoglycerol, n-C14:0), EC 3.1.1.5
   H2O + 2-Acyl-sn-glycero-3-phosphoglycerol tetradecanoyl => H+ + Glycerophosphoglycerol + Myristic acid  (cytosol)

292. Lysophospholipase L2 (2-acylglycerophosphoglycerol, n-C14:1), EC 3.1.1.5
   H2O + 2-Acyl-sn-glycero-3-phosphoglycerol tetradec-7-enoyl => H+ + Glycerophosphoglycerol + tetradecenoate  (cytosol)

293. Lysophospholipase L2 (2-acylglycerophosphoglycerol, n-C16:0), EC 3.1.1.5
   H2O + 2-Acyl-sn-glycero-3-phosphoglycerol hexadecanoyl => H+ + Palmitate + Glycerophosphoglycerol  (cytosol)

294. Lysophospholipase L2 (2-acylglycerophosphoglycerol, n-C16:1), EC 3.1.1.5
   H2O + 2-Acyl-sn-glycero-3-phosphoglycerol hexadec-9-enoyl => H+ + Glycerophosphoglycerol + hexadecenoate  (cytosol)

295. Lysophospholipase L2 (2-acylglycerophosphoglycerol, n-C18:0), EC 3.1.1.5
   H2O + 2-Acyl-sn-glycero-3-phosphoglycerol octadecanoyl => H+ + ocdca + Glycerophosphoglycerol  (cytosol)

296. Lysophospholipase L2 (2-acylglycerophosphoglycerol, n-C18:1), EC 3.1.1.5
   H2O + 2-Acyl-sn-glycero-3-phosphoglycerol octadec-11-enoyl => H+ + Glycerophosphoglycerol + octadecenoate  (cytosol)

297. Lysyl-tRNA synthetase, EC 6.1.1.6
   ATP + L-Lysine + H+ + tRNA(Lys) => PPi + AMP + L-Lysine-tRNA (Lys)  (cytosol)

298. murein L,D-carboxypeptidase (murein5px4p) (periplasm), EC 3.4.17.13
   H2O + two disacharide linked murein units, pentapeptide crosslinked tetrapeptide (A2pm->D-ala) (middle of chain) <=> Ala-Ala + two disacharide linked murein units, tripeptide crosslinked tetrapeptide (A2pm->D-ala) (middle of chain)  (cytosol)

299. murein L,D-carboxypeptidase (murein5p5p) (periplasm), EC 3.4.17.13
   H2O + two linked disacharide pentapeptide murein units (uncrosslinked, middle of chain) <=> Ala-Ala + two linked disacharide pentapeptide and tripeptide murein units (uncrosslinked, middle of chain)  (cytosol)

300. 5'-nucleotidase (dIMP), EC 3.1.3.5
   H2O + dIMP => Phosphate + H+ + Deoxyinosine  (cytosol)

301. nucleoside-triphosphatase (dITP), EC 3.6.1.15
   H2O + dITP => Phosphate + H+ + dIDP  (cytosol)

302. nucleoside-triphosphatase (XTP), EC 3.6.1.15
   H2O + XTP => Phosphate + H+ + XDP  (cytosol)

303. Nucleoside triphosphate tripolyhydrolase, EC 3.1.5.1
   H2O + GTP => H+ + Guanosine + Triphosphate  (cytosol)

304. polyphosphate kinase, EC 2.7.4.1
   ATP + Phosphate + H+ <=> ADP + PPi  (cytosol)

305. Sulfate adenyltransferase, EC 2.7.7.4
   H2O + ATP + GTP + Sulfate => Phosphate + PPi + GDP + APS  (cytosol)

306. L-sorbitol dehydrogenase (L-sorbose-producing), EC 1.1.1.14
   NADH + H+ + L-Sorbose => NAD + D-Gulitol  (cytosol)

307. 1,4-alpha-glucan branching enzyme, EC 2.4.1.18
   Amylose <=> Glycogen  (cytosol)

308. cpd00155 phosphorylase, EC 2.4.1.1
   Phosphate + H+ + Glycogen <=> Glucose-1-phosphate + glycogen(n-1)  (cytosol)

309. glycogen phosphorylase, EC 2.4.1.1
   Phosphate + H+ + branching glycogen <=> Glucose-1-phosphate + glycogen(n-1)branch  (cytosol)

310. glycogen synthase (ADPGlc), EC 2.4.1.21
   ADPglucose + glycogen(n-1) <=> ADP + Glycogen  (cytosol)

311. 1,4-alpha-glucan branching enzyme (glycogen -> bglycogen), EC 2.4.1.18
   Glycogen <=> branching glycogen  (cytosol)

312. glutamate-5-semialdehyde dehydrogenase, EC 1.2.1.41
   NADH + L-Glutamyl 5-phosphate <=> NAD + Phosphate + L-Glutamate5-semialdehyde  (cytosol)

313. fatty-acid--CoA ligase (n-C26:0), peroxisomal, EC 6.2.1.3
   ATP + CoA + H+ + hexacosanoate => PPi + AMP + Hexacosanoyl-CoA  (cytosol)

314. fatty-acid--CoA ligase (n-C24:0), peroxisomal, EC 6.2.1.3
   ATP + CoA + H+ + tetracosanoate => PPi + AMP + Lignoceroyl-CoA  (cytosol)

315. fatty-acid--CoA ligase (octadecynoate), EC 6.2.1.3
   ATP + CoA + H+ + octadecynoate => PPi + AMP + Octadecynoyl-CoA  (cytosol)

316. nucleoside-triphosphatase (dGTP), EC 3.6.1.15
   H2O + dGTP => Phosphate + H+ + dGDP  (cytosol)

317. dihydroxy-acid dehydratase (2,3-dihydroxy-3-methylpentanoate), EC 4.2.1.9
   2,3-Dihydroxy-3-methylvalerate => H2O + (R)-2-Oxo-3-methylpentanoate  (cytosol)

318. alpha-amylase, EC 3.2.1.1
   Starch <=> Dextrin  (cytosol)

319. alpha-N-arabinofuranosidase, EC 3.2.1.55
   2 H2O + Arabinan <=> 3 L-Arabinose  (cytosol)

320. Salicin 6-phosphate glucohydrolase, EC 3.2.1.86
   H2O + Salicin-6P => D-glucose-6-phosphate + Saligenin  (cytosol)

321. fatty-acid--CoA ligase (Iso-C16:1), EC 6.2.1.3
   ATP + CoA + Fatty acid (Iso-C16:1) => PPi + AMP + Iso-C16:1 CoA  (cytosol)

322. fatty-acid--CoA ligase (anteiso-C17:1), EC 6.2.1.3
   ATP + CoA + Fatty acid (Anteiso-C17:1) => PPi + AMP + Anteiso-C17:1 CoA  (cytosol)

323. fatty-acid--CoA ligase (Iso-C17:1), EC 6.2.1.3
   ATP + CoA + Fatty acid (Iso-C17:1) => PPi + AMP + Iso-C17:1 CoA  (cytosol)

324. NAD kinase (GTP), EC 2.7.1.23
   NAD + GTP => NADP + GDP  (cytosol)

325. NAD kinase (dGTP), EC 2.7.1.23
   NAD + dGTP => NADP + dGDP  (cytosol)

326. NAD kinase (dTTP), EC 2.7.1.23
   NAD + TTP => NADP + dTDP  (cytosol)

327. choline dehydrogenase (FAD-dependent), EC 1.1.99.1
   FAD + Choline <=> Betaine aldehyde + FADH2  (cytosol)

328. Choline:(acceptor) 1-oxidoreductase, EC 1.1.99.1
   H2O + FAD + Betaine aldehyde => H+ + BET + FADH2  (cytosol)

329. Choline 1-oxidoreductase, EC 1.1.99.1
   H2O + Pyrroloquinoline-quinone + Betaine aldehyde => H+ + BET + PQQH2  (cytosol)

330. CDP-glycerol:poly(glycerophosphate) glycerophosphotransferase, EC 2.7.8.12
   45 CDPglycerol + N-Acetyl-beta-D-mannosaminyl-1,4-N-acetyl-D- glucosaminyldiphosphoundecaprenol => 45 CMP + Prenol-45n teichoic acid  (cytosol)

331. Poly(glycerol-phosphate) alpha-glucosyltransferase, EC 2.4.1.52
   45 UDP-glucose + Prenol-45n teichoic acid => 45 UDP + Prenol-45n teichoic acid-glucose substituted  (cytosol)

332. Teichoic acid (unsubstituted) export, EC 3.6.3.40
   Prenol-45n teichoic acid + Peptidoglycan polymer (n-1 subunits) => Undecaprenylphosphate + glycerol teichoic acid (n=45), linked, unsubstituted  (cytosol)

333. isoheptadecanoyl-Diacylglycerol kinase, EC 2.7.1.107
   ATP + 1,2-Diisoheptadecanoyl-sn-glycerol => ADP + 1,2-diisoheptadecanoyl-sn-glycerol 3-phosphate  (cytosol)

334. anteisoheptadecanoyl-Diacylglycerol kinase, EC 2.7.1.107
   ATP + 1,2-Dianteisoheptadecanoyl-sn-glycerol => ADP + 1,2-dianteisoheptadecanoyl-sn-glycerol 3-phosphate  (cytosol)

335. isotetradecanoyl-Diacylglycerol kinase, EC 2.7.1.107
   ATP + 1,2-Diisotetradecanoyl-sn-glycerol => ADP + 1,2-diisotetradecanoyl-sn-glycerol 3-phosphate  (cytosol)

336. isopentadecanoyl-Diacylglycerol kinase, EC 2.7.1.107
   ATP + 1,2-Diisopentadecanoyl-sn-glycerol => ADP + 1,2-diisopentadecanoyl-sn-glycerol 3-phosphate  (cytosol)

337. anteisopentadecanoyl-Diacylglycerol kinase, EC 2.7.1.107
   ATP + 1,2-Dianteisopentadecanoyl-sn-glycerol => ADP + 1,2-dianteisopentadecanoyl-sn-glycerol 3-phosphate  (cytosol)

338. isohexadecanoyl-Diacylglycerol kinase, EC 2.7.1.107
   ATP + 1,2-Diisohexadecanoyl-sn-glycerol => ADP + 1,2-diisohexadecanoyl-sn-glycerol 3-phosphate  (cytosol)

339. palmitoyl-lipoteichoic acid synthesis (n=24), linked, unsubstituted, EC 2.7.8.12
   24 CDPglycerol + Diglucosyl-1,2 dipalmitoylglycerol => 24 CMP + Palmitoyllipoteichoic acid (n=24), linked, unsubstituted  (cytosol)

340. palmitoyl-lipoteichoic acid synthesis (n=24), linked, glucose substituted, EC 2.4.1.52
   24 UDP-glucose + Palmitoyllipoteichoic acid (n=24), linked, unsubstituted => 24 UDP + Palmitoyllipoteichoic acid (n=24), linked, glucose substituted  (cytosol)

341. myristoyl-lipoteichoic acid synthesis (n=24), linked, unsubstituted, EC 2.7.8.12
   24 CDPglycerol + Diglucosyl-1,2 dimyristoylglycerol => 24 CMP + Myristoyllipoteichoic acid (n=24), linked, unsubstituted  (cytosol)

342. myristoyl-lipoteichoic acid synthesis (n=24), linked, glucose substituted, EC 2.4.1.52
   24 UDP-glucose + Myristoyllipoteichoic acid (n=24), linked, unsubstituted => 24 UDP + Myristoyllipoteichoic acid (n=24), linked, glucose substituted  (cytosol)

343. stearoyl-lipoteichoic acid synthesis (n=24), linked, unsubstituted, EC 2.7.8.12
   24 CDPglycerol + Diglucosyl-1,2 distearoylglycerol => 24 CMP + Stearoyllipoteichoic acid (n=24), linked, unsubstituted  (cytosol)

344. stearoyl-lipoteichoic acid synthesis (n=24), linked, glucose substituted, EC 2.4.1.52
   24 UDP-glucose + Stearoyllipoteichoic acid (n=24), linked, unsubstituted => 24 UDP + Stearoyllipoteichoic acid (n=24), linked, glucose substituted  (cytosol)

345. isoheptadecanoyl-lipoteichoic acid synthesis (n=24), linked, unsubstituted, EC 2.7.8.12
   24 CDPglycerol + Diglucosyl-1,2 diisoheptadecanoylglycerol => 24 CMP + Isoheptadecanoyllipoteichoic acid (n=24), linked, unsubstituted  (cytosol)

346. isoheptadecanoyl-lipoteichoic acid synthesis (n=24), linked, glucose substituted, EC 2.4.1.52
   24 UDP-glucose + Isoheptadecanoyllipoteichoic acid (n=24), linked, unsubstituted => 24 UDP + Isoheptadecanoyllipoteichoic acid (n=24), linked, glucose substituted  (cytosol)

347. anteisoheptadecanoyl-lipoteichoic acid synthesis (n=24), linked, unsubstituted, EC 2.7.8.12
   24 CDPglycerol + Diglucosyl-1,2 dianteisoheptadecanoylglycerol => 24 CMP + Anteisoheptadecanoyllipoteichoic acid (n=24), linked, unsubstituted  (cytosol)

348. anteisoheptadecanoyl-lipoteichoic acid synthesis (n=24), linked, glucose substituted, EC 2.4.1.52
   24 UDP-glucose + Anteisoheptadecanoyllipoteichoic acid (n=24), linked, unsubstituted => 24 UDP + Anteisoheptadecanoyllipoteichoic acid (n=24), linked, glucose substituted  (cytosol)

349. isotetradecanoyl-lipoteichoic acid synthesis (n=24), linked, unsubstituted, EC 2.7.8.12
   24 CDPglycerol + Diglucosyl-1,2 diisotetradecanoylglycerol => 24 CMP + Isotetradecanoyllipoteichoic acid (n=24), linked, unsubstituted  (cytosol)

350. isotetradecanoyl-lipoteichoic acid synthesis (n=24), linked, glucose substituted, EC 2.4.1.52
   24 UDP-glucose + Isotetradecanoyllipoteichoic acid (n=24), linked, unsubstituted => 24 UDP + Isotetradecanoyllipoteichoic acid (n=24), linked, glucose substituted  (cytosol)

351. isopentadecanoyl-lipoteichoic acid synthesis (n=24), linked, unsubstituted, EC 2.7.8.12
   24 CDPglycerol + Diglucosyl-1,2 diisopentadecanoylglycerol => 24 CMP + Isopentadecanoyllipoteichoic acid (n=24), linked, unsubstituted  (cytosol)

352. isopentadecanoyl-lipoteichoic acid synthesis (n=24), linked, glucose substituted, EC 2.4.1.52
   24 UDP-glucose + Isopentadecanoyllipoteichoic acid (n=24), linked, unsubstituted => 24 UDP + Isopentadecanoyllipoteichoic acid (n=24), linked, glucose substituted  (cytosol)

353. anteisopentadecanoyl-lipoteichoic acid synthesis (n=24), linked, unsubstituted, EC 2.7.8.12
   24 CDPglycerol + Diglucosyl-1,2 dianteisopentadecanoylglycerol => 24 CMP + Anteisopentadecanoyllipoteichoic acid (n=24), linked, unsubstituted  (cytosol)

354. anteisopentadecanoyl-lipoteichoic acid synthesis (n=24), linked, glucose substituted, EC 2.4.1.52
   24 UDP-glucose + Anteisopentadecanoyllipoteichoic acid (n=24), linked, unsubstituted => 24 UDP + Anteisopentadecanoyllipoteichoic acid (n=24), linked, glucose substituted  (cytosol)

355. isohexadecanoyl-lipoteichoic acid synthesis (n=24), linked, unsubstituted, EC 2.7.8.12
   24 CDPglycerol + Diglucosyl-1,2 diisohexadecanoylglycerol => 24 CMP + Isohexadecanoyllipoteichoic acid (n=24), linked, unsubstituted  (cytosol)

356. isohexadecanoyl-lipoteichoic acid synthesis (n=24), linked, glucose substituted, EC 2.4.1.52
   24 UDP-glucose + Isohexadecanoyllipoteichoic acid (n=24), linked, unsubstituted => 24 UDP + Isohexadecanoyllipoteichoic acid (n=24), linked, glucose substituted  (cytosol)

357. fatty-acid--CoA ligase (Iso-C14:0), EC 6.2.1.3
   ATP + CoA + H+ + fa1 => PPi + AMP + Iso-C14:0 CoA  (cytosol)

358. fatty-acid--CoA ligase (anteiso-C15:0), EC 6.2.1.3
   ATP + CoA + H+ + fa4 => PPi + AMP + Anteiso-C15:0 CoA  (cytosol)

359. fatty-acid--CoA ligase (Iso-C15:0), EC 6.2.1.3
   ATP + CoA + H+ + fa3 => PPi + AMP + Iso-C15:0 CoA  (cytosol)

360. fatty-acid--CoA ligase (Iso-C16:0), EC 6.2.1.3
   ATP + CoA + H+ + fa6 => PPi + AMP + Iso-C16:0 CoA  (cytosol)

361. fatty-acid--CoA ligase (anteiso-C17:0), EC 6.2.1.3
   ATP + CoA + H+ + fa12 => PPi + AMP + Anteiso-C17:0 CoA  (cytosol)

362. fatty-acid--CoA ligase (Iso-C17:0), EC 6.2.1.3
   ATP + CoA + H+ + fa11 => PPi + AMP + Iso-C17:0 CoA  (cytosol)

363. S-Adenosyl-L-methionine:tRNA (uracil-5-)-methyltransferase, EC 2.1.1.35
   S-Adenosyl-L-methionine + tRNA uridine => S-Adenosyl-homocysteine + H+ + tRNA containing thymine  (cytosol)

364. S-Adenosyl-L-methionine:tRNA (guanine-N7-)-methyltransferase, EC 2.1.1.33
   S-Adenosyl-L-methionine + tRNA guanine => S-Adenosyl-homocysteine + tRNA containing N7-methylguanine  (cytosol)

365. rxn11599, EC 3.5.2.6
   H2O + Penicillin G => H+ + Benzylpenicilloic acid  (cytosol)

366. Choline:(PQQ) 1-oxidoreductase, EC 1.1.99.1
   Pyrroloquinoline-quinone + Choline => Betaine aldehyde + PQQH2  (cytosol)

367. S-Adenosyl-L-methionine:tRNA (uracil-5-)-methyltransferase, EC 2.1.1.35
   S-Adenosyl-L-methionine + tRNA UpsiC => S-Adenosyl-homocysteine + H+ + tRNA TpsiC  (cytosol)

368. ferrochelatase
   Fe2+ + Protoporphyrin <=> Heme + 2 H+  (cytosol)

369. (3R)-3-Hydroxyacyl-CoA:NADP+ oxidoreductase, EC 1.1.1.36
   NADPH + H+ + 3-Oxodecanoyl-CoA <=> NADP + (R)-Hydroxydecanoyl-CoA  (cytosol)

370. (R)-Hydroxyacyl-CoA:NADP oxidoreductase, EC 1.1.1.36
   NADPH + H+ + 3-Oxododecanoyl-CoA <=> NADP + (R)-3-Hydroxydodecanoyl-CoA  (cytosol)

371. (3R)-3-Hydroxyacyl-CoA:NADP+ oxidoreductase, EC 1.1.1.36
   NADPH + H+ + 3-Oxotetradecanoyl-CoA <=> NADP + (R)-3-hydroxytetradecanoyl-coa  (cytosol)

372. (3R)-3-Hydroxyacyl-CoA:NADP+ oxidoreductase, EC 1.1.1.36
   NADPH + H+ + 3-Oxohexanoyl-CoA <=> NADP + (R)-Hydroxyhexanoyl-CoA  (cytosol)

373. (3R)-3-Hydroxyacyl-CoA:NADP+ oxidoreductase, EC 1.1.1.36
   NADPH + H+ + 3-Oxooctanoyl-CoA <=> NADP + (R)-Hydroxyoctanoyl-CoA  (cytosol)

374. adenine phosphoribosyltransferase, EC 2.4.2.7
   PPi + AICAR <=> PRPP + C04051  (cytosol)

375. 3-Hydroxybutyryl-CoA-hydratase
   H2O + Crotonyl-CoA <=> 3-Hydroxybutyryl-CoA  (cytosol)

376. 3-Hydroxybutyryl-CoA-reductase
   NAD + 3-Hydroxybutyryl-CoA <=> NADH + H+ + Acetoacetyl-CoA  (cytosol)

377. proline oxidase, EC 1.5.1.2
   L-Proline + Ubiquinone-8 => H+ + 1-Pyrroline-5-carboxylate + Ubiquinol-8  (cytosol)

378. Spermidine dehydrogenase
   4-Aminobutanal + 1,3-Propanediamine + FADH2 => H2O + FAD + Spermidine  (cytosol)

379. Peptidoglycan subunit synthesis
   2 Undecaprenyl-diphospho-N-acetylmuramoyl--N-acetylglucosamine-L-ala-D-glu-meso-2-6-diaminopimeloyl-D-ala-D-ala => 2 H+ + 2 Bactoprenyl diphosphate + two linked disacharide pentapeptide murein units (uncrosslinked, middle of chain)  (cytosol)

380. [enzyme]-S-sulfanylcysteine:tRNA-uridine sulfurtransferase(ATP-hydrolysing), EC 2.8.1.4
   ATP + tRNA uridine + C15812 <=> PPi + AMP + C15811 + tRNA containing s2U  (cytosol)